Vitamins and Cofactor Biosynthesis in Sphingobacterium mizutaii DSM 11724
Subsystem of EMBL GEMs Sphingobacterium mizutaii DSM 11724, a genome-scale metabolic model of Sphingobacterium mizutaii DSM 11724. It holds 8 reactions and 7 genes.
The model file names no subsystems; reactions are grouped by the subsystem or pathway that their identifiers have in BiGG, VMH, KEGG or MetaCyc, so a group may be only a fragment of its pathway.

1. Futalosine synthase (FUTS)
   Chorismate + H+ + IMP + Phosphoenolpyruvate → CO2 + 2 Phosphate + Pyruvate + Futalosine  (cytosol)
   Genes: CKW03_RS08980

2. Futalosine hydrolase (FUTH), EC 3.2.2.26
   H2O + Futalosine → Hypoxanthine + De-hypoxanthine futalosine  (cytosol)
   Genes: mqnB

3. Dehypoxanthinylfutalosine cyclase (DHXFUTC)
   2 S-Adenosyl-L-methionine + 2 Flavodoxin reduced + De-hypoxanthine futalosine → 2 5'-Deoxyadenosine + 2 Flavodoxin semi oxidized + 2 L-Methionine + Cyclic de-hypoxanthine futalosine  (cytosol)
   Genes: mqnE or CKW03_RS09230

4. 1,4-dihydroxy-6-naphthoate synthase (DHNAS)
   Cyclic de-hypoxanthine futalosine → 1,4-Dihydroxy-2-naphthoate + D-Glyceraldehyde  (cytosol)
   Genes: CKW03_RS00085

5. Hydroxymethylpyrimidine kinase (CTP) (HMPK2)
   4-Amino-5-hydroxymethyl-2-methylpyrimidine + CTP → 4-Amino-2-methyl-5-phosphomethylpyrimidine + CDP + H+  (cytosol)
   Genes: thiD

6. Hydroxymethylpyrimidine kinase (UTP) (HMPK3)
   4-Amino-5-hydroxymethyl-2-methylpyrimidine + UTP → 4-Amino-2-methyl-5-phosphomethylpyrimidine + H+ + UDP  (cytosol)
   Genes: thiD

7. Hydroxymethylpyrimidine kinase (GTP) (HMPK4)
   4-Amino-5-hydroxymethyl-2-methylpyrimidine + GTP → 4-Amino-2-methyl-5-phosphomethylpyrimidine + GDP + H+  (cytosol)
   Genes: thiD

8. Phosphopantothenate-cysteine ligase (PPNCL), EC 6.3.2.5
   D-4'-Phosphopantothenate + CTP + L-Cysteine → N-((R)-4-Phosphopantothenoyl)-L-cysteine + CDP + H+ + Phosphate  (cytosol)
   Genes: coaBC